Organism: Nocardia ninae NBRC 108245. Proteins placed by automatic annotation (unreviewed entries).

Sub-pathway: dUMP from dCTP
Step 1 of 1: dCTP deaminase (dUMP-forming) (EC 3.5.4.30). Genes: dcd (NN4_39850, A0A511MHT1)
  dCTP + 2 H2O = dUMP + NH4(+) + diphosphate [RHEA:19205]

Sub-pathway: dUMP from dCTP (dUTP route)
Step 2 of 2: dUTP diphosphatase (EC 3.6.1.23). Genes: dut (NN4_49700, A0A511MJ08)
  dUTP + H2O = dUMP + diphosphate + H(+) [RHEA:10248]

Pathway: dUMP biosynthesis (pyrimidine metabolism) in Nocardia ninae NBRC 108245.
